Lysine degradation - Mycolicibacterium neoaurum NRRL B-3805
KEGG pathway myn00310
Organism: Mycolicibacterium neoaurum NRRL B-3805 (Prokaryotes > Bacteria > Actinomycetota > Mycolicibacterium)
Derived from the reference map by orthology, which does not show that the pathway is active here.
Class: Metabolism > Amino acid metabolism

Reactions:
5-Aminopentanoate <=> 5-Oxopentanoate. 5-Aminopentanoate + 2-Oxoglutarate <=> 5-Oxopentanoate + L-Glutamate (R02274, EC 2.6.1.48). Catalysed by 4-aminobutyrate aminotransferase / (S)-3-amino-2-methylpropionate transaminase / 5-aminovalerate transaminase: MyAD_12305.
5-Oxopentanoate <=> Glutarate. 5-Oxopentanoate + NAD+ + H2O <=> Glutarate + NADH + H+ (R02401, EC 1.2.1.20). Catalysed by succinate-semialdehyde dehydrogenase / glutarate-semialdehyde dehydrogenase: MyAD_16405, MyAD_16445, MyAD_21345, MyAD_22115.
Crotonoyl-CoA => (S)-3-Hydroxybutanoyl-CoA. (S)-3-Hydroxybutanoyl-CoA <=> Crotonoyl-CoA + H2O (R03026, EC 4.2.1.17). Catalysed by enoyl-CoA hydratase: MyAD_10210, MyAD_13170, MyAD_19315, MyAD_21195; 3-hydroxyacyl-CoA dehydrogenase / enoyl-CoA hydratase / 3-hydroxybutyryl-CoA epimerase: MyAD_22850.
(S)-3-Hydroxybutanoyl-CoA <=> Acetoacetyl-CoA. (S)-3-Hydroxybutanoyl-CoA + NAD+ <=> Acetoacetyl-CoA + NADH + H+ (R01975, EC 1.1.1.35). Catalysed by 3-hydroxyacyl-CoA dehydrogenase / enoyl-CoA hydratase / 3-hydroxybutyryl-CoA epimerase: MyAD_22850.
Acetoacetyl-CoA => Acetyl-CoA. 2 Acetyl-CoA <=> CoA + Acetoacetyl-CoA (R00238, EC 2.3.1.9). Catalysed by acetyl-CoA C-acetyltransferase: MyAD_02955, MyAD_08630, MyAD_09910, MyAD_15385, MyAD_16175, MyAD_16185, MyAD_19715, MyAD_21170, MyAD_22070, MyAD_22450, MyAD_22855, MyAD_23725.
L-2-Aminoadipate 6-semialdehyde <=> L-2-Aminoadipate (R13037). Catalysed by L-aminoadipate-semialdehyde dehydrogenase: MyAD_07990.
[Dihydrolipoyllysine-residue succinyltransferase] S-glutaryldihydrolipoyllysine => Glutaryl-CoA. Glutaryl-CoA + Enzyme N6-(dihydrolipoyl)lysine <=> CoA + [Dihydrolipoyllysine-residue succinyltransferase] S-glutaryldihydrolipoyllysine (R02571, EC 2.3.1.61). Catalysed by 2-oxoglutarate dehydrogenase E2 component (dihydrolipoamide succinyltransferase): MyAD_21590.
Enzyme N6-(dihydrolipoyl)lysine => Enzyme N6-(lipoyl)lysine. Enzyme N6-(dihydrolipoyl)lysine + NAD+ <=> Enzyme N6-(lipoyl)lysine + NADH + H+ (R07618, EC 1.8.1.4). Catalysed by dihydrolipoyl dehydrogenase: MyAD_05160.
L-Hydroxylysine => 5-Phosphooxy-L-lysine. GTP + L-Hydroxylysine <=> GDP + 5-Phosphooxy-L-lysine (R03378, EC 2.7.1.81). Catalysed by hydroxylysine kinase: MyAD_16425, MyAD_16430.
4-Trimethylammoniobutanal => 4-Trimethylammoniobutanoate. 4-Trimethylammoniobutanal + NAD+ + H2O <=> 4-Trimethylammoniobutanoate + NADH + H+ (R03283, EC 1.2.1.3). Catalysed by aldehyde dehydrogenase (NAD+): MyAD_01765, MyAD_02855, MyAD_04755, MyAD_13535, MyAD_15390, MyAD_16075, MyAD_23385.
